Solute transport > channels > CorA family
Phyllostachys edulis, MapMan bin assignment (PLAZA 5.0)

Identifier: 24.3.3
Parent bin: Solute transport > channels
Child terms with annotated genes: Solute transport > channels > CorA family > metal cation transporter (MRS/MGT) (28); Solute transport > channels > CorA family > metal cation transporter (CorA) (4)

Solute transport > channels > CorA family > metal cation transporter (MRS/MGT) (28):
PH02Gene02203, PH02Gene02991, PH02Gene06649, PH02Gene06650, PH02Gene06653, PH02Gene09431, PH02Gene10145, PH02Gene11953, PH02Gene12208, PH02Gene13594, PH02Gene14058, PH02Gene15327, PH02Gene15452, PH02Gene20155, PH02Gene22316, PH02Gene22435, PH02Gene24451, PH02Gene27980, PH02Gene27982, PH02Gene27996, PH02Gene31873, PH02Gene35810, PH02Gene36174, PH02Gene37960, PH02Gene38759,
PH02Gene38887, PH02Gene47192, PH02Gene47656

Solute transport > channels > CorA family > metal cation transporter (CorA) (4):
- PH02Gene10120
- PH02Gene45539
- PH02Gene38502
- PH02Gene31838
